Organism: Cardiobacterium hominis NCTC10426, genome GCF_900637305.1 (Gammaproteobacteria); 2 of 2 orthologous groups of one pathway present.

- AdhE, Succinate-semialdehyde dehydrogenase (COG1012; EC 1.2.1.16): EL199_RS06340 (WP_004139844.1, 879 aa)
- PutA, Proline dehydrogenase (COG0506; EC 1.5.5.2): EL199_RS01095 (WP_004141159.1, 1200 aa)

Pathway or system: Proline degradation.
